Pathway: Amino sugar and nucleotide sugar metabolism - Caloranaerobacter azorensis
KEGG pathway cazo00520
Organism: Caloranaerobacter azorensis (Prokaryotes > Bacteria > other Bacillota > Caloranaerobacter)
Genes are placed on KEGG's reference pathway by orthology. The organism may not use every step.
Class: Metabolism > Glycan biosynthesis and metabolism

UDP-MurNAc biosynthesis, Fru-6P => UDP-MurNAc (module M00995, complete in this genome)
1. D-Fructose 6-phosphate => D-Glucosamine 6-phosphate. L-Glutamine + D-Fructose 6-phosphate <=> L-Glutamate + D-Glucosamine 6-phosphate (R00768, EC 2.6.1.16). Catalysed by glutamine---fructose-6-phosphate transaminase (isomerizing): glmS (G3A45_06935).
2. D-Glucosamine 6-phosphate <=> alpha-D-Glucosamine 1-phosphate. alpha-D-Glucosamine 1-phosphate <=> D-Glucosamine 6-phosphate (R02060, EC 5.4.2.10). Catalysed by phosphoglucosamine mutase: G3A45_06940.
3. alpha-D-Glucosamine 1-phosphate => N-Acetyl-alpha-D-glucosamine 1-phosphate. Acetyl-CoA + alpha-D-Glucosamine 1-phosphate <=> CoA + N-Acetyl-alpha-D-glucosamine 1-phosphate (R05332, EC 2.3.1.157). Catalysed by bifunctional UDP-N-acetylglucosamine pyrophosphorylase / glucosamine-1-phosphate N-acetyltransferase: glmU (G3A45_12630).
4. N-Acetyl-alpha-D-glucosamine 1-phosphate => UDP-N-acetyl-alpha-D-glucosamine. UTP + N-Acetyl-alpha-D-glucosamine 1-phosphate <=> Diphosphate + UDP-N-acetyl-alpha-D-glucosamine (R00416, EC 2.7.7.23). Catalysed by bifunctional UDP-N-acetylglucosamine pyrophosphorylase / glucosamine-1-phosphate N-acetyltransferase: glmU.
5. UDP-N-acetyl-alpha-D-glucosamine => UDP-N-acetyl-3-(1-carboxyvinyl)-D-glucosamine. Phosphoenolpyruvate + UDP-N-acetyl-alpha-D-glucosamine <=> UDP-N-acetyl-3-(1-carboxyvinyl)-D-glucosamine + Orthophosphate (R00660, EC 2.5.1.7). Catalysed by UDP-N-acetylglucosamine 1-carboxyvinyltransferase: G3A45_11960, murA (G3A45_04865).
6. UDP-N-acetyl-3-(1-carboxyvinyl)-D-glucosamine => UDP-N-acetylmuramate. UDP-N-acetylmuramate + NAD+ <=> UDP-N-acetyl-3-(1-carboxyvinyl)-D-glucosamine + NADH + H+ (R03191, EC 1.3.1.98). Catalysed by UDP-N-acetylmuramate dehydrogenase: murB (G3A45_06045). Alternatively: UDP-N-acetylmuramate + NADP+ <=> UDP-N-acetyl-3-(1-carboxyvinyl)-D-glucosamine + NADPH + H+ (R03192, EC 1.3.1.98). Catalysed by UDP-N-acetylmuramate dehydrogenase: murB.

UDP-Glc biosynthesis, Glc => UDP-Glc (module M00549, complete in this genome)
1. alpha-D-Glucose => alpha-D-Glucose 6-phosphate. ATP + alpha-D-Glucose <=> ADP + alpha-D-Glucose 6-phosphate (R01786, EC 2.7.1.2). Catalysed by glucokinase: G3A45_06055.
2. alpha-D-Glucose 6-phosphate <=> D-Glucose 1-phosphate. D-Glucose 1-phosphate <=> alpha-D-Glucose 6-phosphate (R00959, EC 5.4.2.2). Catalysed by phosphoglucomutase: G3A45_09765.
3. D-Glucose 1-phosphate <=> UDP-glucose. UTP + D-Glucose 1-phosphate <=> Diphosphate + UDP-glucose (R00289, EC 2.7.7.9). Catalysed by UTP--glucose-1-phosphate uridylyltransferase: galU (G3A45_09915).

UDP-Gal biosynthesis, Gal => UDP-Gal (module M00554, complete in this genome)
1. alpha-D-Galactose => alpha-D-Galactose 1-phosphate. ATP + alpha-D-Galactose <=> ADP + alpha-D-Galactose 1-phosphate (R01092, EC 2.7.1.6). Catalysed by galactokinase: G3A45_09735.
2. alpha-D-Galactose 1-phosphate <=> UDP-alpha-D-galactose. UDP-glucose + alpha-D-Galactose 1-phosphate <=> D-Glucose 1-phosphate + UDP-alpha-D-galactose (R00955, EC 2.7.7.12). Catalysed by UDPglucose--hexose-1-phosphate uridylyltransferase: galT (G3A45_09730).

Further reactions
* D-Fructose 6-phosphate <=> D-Mannose 6-phosphate. D-Mannose 6-phosphate <=> D-Fructose 6-phosphate (R00772, EC 5.3.1.8). Catalysed by mannose-6-phosphate isomerase: G3A45_10235.
* UDP-glucose <=> UDP-alpha-D-galactose (R00291, EC 5.1.3.2). Catalysed by UDP-glucose 4-epimerase: galE (G3A45_09920).
* D-Glucosamine 6-phosphate => D-Fructose 6-phosphate. D-Glucosamine 6-phosphate + H2O <=> D-Fructose 6-phosphate + Ammonia (R00765, EC 3.5.99.6). Catalysed by glucosamine-6-phosphate deaminase: nagB (G3A45_10120).
* UDP-N-acetyl-alpha-D-glucosamine <=> UDP-N-acetyl-D-mannosamine (R00420, EC 5.1.3.14). Catalysed by UDP-N-acetylglucosamine 2-epimerase (non-hydrolysing): wecB (G3A45_10470).
* N-Acetyl-D-glucosamine 6-phosphate => D-Glucosamine 6-phosphate. N-Acetyl-D-glucosamine 6-phosphate + H2O <=> D-Glucosamine 6-phosphate + Acetate (R02059, EC 3.5.1.25). Catalysed by N-acetylglucosamine-6-phosphate deacetylase: nagA (G3A45_10050), nagA (G3A45_10125).
* N-Acetyl-D-glucosamine => N-Acetyl-D-glucosamine 6-phosphate. Protein N(pi)-phospho-L-histidine + N-Acetyl-D-glucosamine <=> Protein histidine + N-Acetyl-D-glucosamine 6-phosphate (R05199, EC 2.7.1.193). Catalysed by sugar PTS system EIIA component: G3A45_10140; N-acetylglucosamine PTS system EIICBA or EIICB component: G3A45_10130.
* N-Acetylmuramate => N-Acetylmuramic acid 6-phosphate. N-Acetylmuramate + Protein N(pi)-phospho-L-histidine <=> N-Acetylmuramic acid 6-phosphate + Protein histidine (R08559, EC 2.7.1.192). Catalysed by sugar PTS system EIIA component: G3A45_10140.
* alpha-D-Glucose 6-phosphate <=> beta-D-Fructose 6-phosphate (R02740, EC 5.3.1.9). Catalysed by glucose-6-phosphate isomerase: G3A45_12520.
* alpha-D-Glucose 6-phosphate <=> D-Fructose 6-phosphate (R13199, EC 5.3.1.9). Catalysed by glucose-6-phosphate isomerase: G3A45_12520.
* D-Glucose => alpha-D-Glucose 6-phosphate. Protein N(pi)-phospho-L-histidine + D-Glucose <=> Protein histidine + alpha-D-Glucose 6-phosphate (R02738, EC 2.7.1.199). Catalysed by sugar PTS system EIIA component: G3A45_10140; glucose PTS system EIICBA or EIICB component: G3A45_07955.

Other genes on the map
* pseB (G3A45_09475): UDP-N-acetylglucosamine 4,6-dehydratase (inverting) [K15894; EC 4.2.1.115]
* pseG (G3A45_09440): UDP-2,4-diacetamido-2,4, 6-trideoxy-beta-L-altropyranose hydrolase [K15897; EC 3.6.1.57]
* pseI (G3A45_09455): pseudaminic acid synthase [K15898; EC 2.5.1.97]

Modules complete in this genome
* UDP-Glc biosynthesis, Glc => UDP-Glc (M00549)
* UDP-Gal biosynthesis, Gal => UDP-Gal (M00554)
* UDP-GlcNAc biosynthesis, prokaryotes, Fru-6P => UDP-GlcNAc (M00909)
* UDP-MurNAc biosynthesis, Fru-6P => UDP-MurNAc (M00995)
